MapMan bin: Cytoskeleton organisation > microtubular network > Kinesin microtubule-based motor protein activities > motor protein (Kinesin-U)
Species: Gossypium hirsutum
Database: MapMan bin assignment (PLAZA 5.0)
Identifier: 20.1.3.13
Parent bin: Cytoskeleton organisation > microtubular network > Kinesin microtubule-based motor protein activities

Genes assigned to this bin (12):
Gohir.A11G081500, Gohir.D09G188700, Gohir.D04G004800, Gohir.A12G222200, Gohir.A08G031600, Gohir.D12G224700, Gohir.A05G411200, Gohir.D08G042700, Gohir.A10G202600, Gohir.D11G086100, Gohir.A09G194400, Gohir.D10G210800
